# Amino sugar and nucleotide sugar metabolism - Bermanella marisrubri
KEGG pathway bmar00520
Organism: Bermanella marisrubri (Prokaryotes > Bacteria > other Gammaproteobacteria > Bermanella)
Projected from a reference pathway through KEGG orthologs, so not all of it need apply to this organism.
Only part of this genome's gene assignments is listed here.
Class: Metabolism > Glycan biosynthesis and metabolism

## UDP-MurNAc biosynthesis, anhMurNAc => UDP-MurNAc (module M00996, complete in this genome)
Step 1: 1,6-Anhydro-N-acetyl-beta-muramate => N-Acetylmuramic acid 6-phosphate. ATP + 1,6-Anhydro-N-acetyl-beta-muramate + H2O <=> ADP + N-Acetylmuramic acid 6-phosphate (R12755, EC 2.7.1.170). Catalysed by anhydro-N-acetylmuramic acid kinase: HF888_02050.
Step 2: N-Acetylmuramic acid 6-phosphate => N-Acetylmuramate. N-Acetylmuramic acid 6-phosphate + H2O <=> N-Acetylmuramate + Orthophosphate (R11785, EC 3.1.3.105). Catalysed by N-acetyl-D-muramate 6-phosphate phosphatase: HF888_06455.
Step 3: N-Acetylmuramate => N-Acetylmuramic acid alpha-1-phosphate. N-Acetylmuramate + ATP <=> N-Acetylmuramic acid alpha-1-phosphate + ADP (R11024, EC 2.7.1.221). Catalysed by N-acetylmuramate 1-kinase: HF888_02315.
Step 4: N-Acetylmuramic acid alpha-1-phosphate => UDP-N-acetylmuramate. N-Acetylmuramic acid alpha-1-phosphate + UTP <=> UDP-N-acetylmuramate + Diphosphate (R11025, EC 2.7.7.99). Catalysed by N-acetyl-alpha-D-muramate 1-phosphate uridylyltransferase: HF888_02320.

## GDP-Man biosynthesis, Fru-6P => GDP-Man (module M01000, complete in this genome)
Step 1: D-Fructose 6-phosphate <=> D-Mannose 6-phosphate. D-Mannose 6-phosphate <=> D-Fructose 6-phosphate (R00772, EC 5.3.1.8). Catalysed by mannose-1-phosphate guanylyltransferase / mannose-6-phosphate isomerase: HF888_01170.
Step 2: D-Mannose 6-phosphate <=> D-Mannose 1-phosphate (R01818, EC 5.4.2.8). Catalysed by phosphomannomutase: HF888_05605; phosphomannomutase / phosphoglucomutase: HF888_01195.
Step 3: D-Mannose 1-phosphate <=> GDP-mannose. GTP + D-Mannose 1-phosphate <=> Diphosphate + GDP-mannose (R00885, EC 2.7.7.13). Catalysed by mannose-1-phosphate guanylyltransferase / mannose-6-phosphate isomerase: HF888_01170.

## UDP-MurNAc biosynthesis, Fru-6P => UDP-MurNAc (module M00995, partly present)
Step 1: D-Fructose 6-phosphate => D-Glucosamine 6-phosphate. L-Glutamine + D-Fructose 6-phosphate <=> L-Glutamate + D-Glucosamine 6-phosphate (R00768, EC 2.6.1.16). Catalysed by glutamine---fructose-6-phosphate transaminase (isomerizing): glmS (HF888_00180).
Step 2: D-Glucosamine 6-phosphate <=> alpha-D-Glucosamine 1-phosphate. Reaction R02060.
Step 3: alpha-D-Glucosamine 1-phosphate => N-Acetyl-alpha-D-glucosamine 1-phosphate. Acetyl-CoA + alpha-D-Glucosamine 1-phosphate <=> CoA + N-Acetyl-alpha-D-glucosamine 1-phosphate (R05332, EC 2.3.1.157). Catalysed by bifunctional UDP-N-acetylglucosamine pyrophosphorylase / glucosamine-1-phosphate N-acetyltransferase: glmU (HF888_00185).
Step 4: N-Acetyl-alpha-D-glucosamine 1-phosphate => UDP-N-acetyl-alpha-D-glucosamine. UTP + N-Acetyl-alpha-D-glucosamine 1-phosphate <=> Diphosphate + UDP-N-acetyl-alpha-D-glucosamine (R00416, EC 2.7.7.23). Catalysed by bifunctional UDP-N-acetylglucosamine pyrophosphorylase / glucosamine-1-phosphate N-acetyltransferase: glmU.
Step 5: UDP-N-acetyl-alpha-D-glucosamine => UDP-N-acetyl-3-(1-carboxyvinyl)-D-glucosamine. Phosphoenolpyruvate + UDP-N-acetyl-alpha-D-glucosamine <=> UDP-N-acetyl-3-(1-carboxyvinyl)-D-glucosamine + Orthophosphate (R00660, EC 2.5.1.7). Catalysed by UDP-N-acetylglucosamine 1-carboxyvinyltransferase: murA (HF888_03865).
Step 6: UDP-N-acetyl-3-(1-carboxyvinyl)-D-glucosamine => UDP-N-acetylmuramate. UDP-N-acetylmuramate + NAD+ <=> UDP-N-acetyl-3-(1-carboxyvinyl)-D-glucosamine + NADH + H+ (R03191, EC 1.3.1.98). Catalysed by UDP-N-acetylmuramate dehydrogenase: murB (HF888_07485). Alternatively: UDP-N-acetylmuramate + NADP+ <=> UDP-N-acetyl-3-(1-carboxyvinyl)-D-glucosamine + NADPH + H+ (R03192, EC 1.3.1.98). Catalysed by UDP-N-acetylmuramate dehydrogenase: murB.

## UDP-Glc biosynthesis, Glc => UDP-Glc (module M00549, partly present)
Step 1: alpha-D-Glucose => alpha-D-Glucose 6-phosphate. Reaction R01786 or R02189.
Step 2: alpha-D-Glucose 6-phosphate <=> D-Glucose 1-phosphate. D-Glucose 1-phosphate <=> alpha-D-Glucose 6-phosphate (R00959, EC 5.4.2.2). Catalysed by phosphomannomutase / phosphoglucomutase: HF888_01195.
Step 3: D-Glucose 1-phosphate <=> UDP-glucose. UTP + D-Glucose 1-phosphate <=> Diphosphate + UDP-glucose (R00289, EC 2.7.7.9). Catalysed by UTP--glucose-1-phosphate uridylyltransferase: galU (HF888_05610), galU (HF888_06545).

## Further reactions
  UDP-glucose => UDP-glucuronate. UDP-glucose + H2O + 2 NAD+ <=> UDP-glucuronate + 2 NADH + 2 H+ (R00286, EC 1.1.1.22). Catalysed by UDPglucose 6-dehydrogenase: HF888_03385.
  UDP-glucose <=> UDP-alpha-D-galactose (R00291, EC 5.1.3.2). Catalysed by UDP-glucose 4-epimerase: galE (HF888_06550), HF888_09005.
  UDP-N-acetyl-alpha-D-glucosamine <=> UDP-N-acetyl-D-mannosamine (R00420, EC 5.1.3.14). Catalysed by UDP-N-acetylglucosamine 2-epimerase (non-hydrolysing): wecB (HF888_03415).
  N-Acetyl-D-glucosamine => N-Acetyl-alpha-D-glucosamine 1-phosphate. N-Acetyl-D-glucosamine + ATP <=> N-Acetyl-alpha-D-glucosamine 1-phosphate + ADP (R08968, EC 2.7.1.162, 2.7.1.-). Catalysed by N-acetylmuramate 1-kinase: HF888_02315.
  Chitobiose => N-Acetyl-D-glucosamine. Chitobiose + H2O <=> 2 N-Acetyl-D-glucosamine (R00022, EC 3.2.1.52). Catalysed by beta-N-acetylhexosaminidase: nagZ (HF888_07070).
  alpha-D-Glucose 6-phosphate <=> beta-D-Fructose 6-phosphate (R02740, EC 5.3.1.9). Catalysed by glucose-6-phosphate isomerase: pgi (HF888_06535).
  alpha-D-Glucose 6-phosphate <=> D-Fructose 6-phosphate (R13199, EC 5.3.1.9). Catalysed by glucose-6-phosphate isomerase: pgi.
  D-Glucose 1-phosphate => dTDP-glucose. dTTP + D-Glucose 1-phosphate <=> Diphosphate + dTDP-glucose (R02328, EC 2.7.7.24). Catalysed by glucose-1-phosphate thymidylyltransferase: rfbA (HF888_06560).
  D-Fructose => D-Fructose 6-phosphate. ATP + D-Fructose <=> ADP + D-Fructose 6-phosphate (R00760, EC 2.7.1.4). Catalysed by fructokinase: HF888_12965.

## Modules complete in this genome
  UDP-MurNAc biosynthesis, anhMurNAc => UDP-MurNAc (M00996)
  GDP-Man biosynthesis, Fru-6P => GDP-Man (M01000)
